Organism: Cellulomonas composti. Proteins placed by automatic annotation (unreviewed entries).

Sub-pathway: D-glyceraldehyde 3-phosphate and beta-D-fructose 6-phosphate from D-ribose 5-phosphate and D-xylulose 5-phosphate (non-oxidative stage)
Step 2 of 3: transaldolase (EC 2.2.1.2). Genes: talA (CCO02nite_02550, A0A511J6H7)
  D-sedoheptulose 7-phosphate + D-glyceraldehyde 3-phosphate = D-erythrose 4-phosphate + beta-D-fructose 6-phosphate [RHEA:17053]

Sub-pathway: D-ribulose 5-phosphate from D-glucose 6-phosphate (oxidative stage)
Step 1 of 3: glucose-6-phosphate dehydrogenase (NADP(+)) (EC 1.1.1.49); glucose-6-phosphate dehydrogenase [NAD(P)(+)] (EC 1.1.1.363). Genes: zwf (CCO02nite_02560, A0A511J6H8)
  D-glucose 6-phosphate + NADP(+) = 6-phospho-D-glucono-1,5-lactone + NADPH + H(+) [RHEA:15841]
Step 2 of 3: 6-phosphogluconolactonase (EC 3.1.1.31). Genes: pgl (CCO02nite_02580, A0A511J6G5)
  6-phospho-D-glucono-1,5-lactone + H2O = 6-phospho-D-gluconate + H(+) [RHEA:12556]
Step 3 of 3: phosphogluconate dehydrogenase (NADP(+)-dependent, decarboxylating) (EC 1.1.1.44). Genes: CCO02nite_04070 (A0A511J7Q4)
  6-phospho-D-gluconate + NADP(+) = D-ribulose 5-phosphate + CO2 + NADPH [RHEA:10116]

Pathway: pentose phosphate pathway (carbohydrate degradation) in Cellulomonas composti.
